Iron-sulfur cluster biosynthesis in Aspergillus ruber CBS 135680

Class: Cofactor biosynthesis. Proteins placed by automatic annotation (unreviewed entries).

Other members. Genes: EURHEDRAFT_449175 (A0A017SNL4)
